UMP biosynthesis via salvage pathway in Ditibartonella choladocola

Class: Pyrimidine metabolism. Proteins placed by automatic annotation (unreviewed entries).

Sub-pathway: UMP from uracil
Step 1 of 1: uracil phosphoribosyltransferase (EC 2.4.2.9). Genes: upp (BBC0122_002060, A0A1U9MER9)
  UMP + diphosphate = 5-phospho-alpha-D-ribose 1-diphosphate + uracil [RHEA:13017]
